Phenylalanine, tyrosine and tryptophan biosynthesis - Aminobacterium sp. MB27-C1
KEGG pathway amiz00400
Organism: Aminobacterium sp. MB27-C1 (Prokaryotes > Bacteria > Synergistota > Aminobacterium)
Derived from the reference map by orthology, which does not show that the pathway is active here.
Class: Metabolism > Amino acid metabolism

[Reactions]
Indoleglycerol phosphate <=> L-Tryptophan. L-Serine + Indoleglycerol phosphate <=> L-Tryptophan + D-Glyceraldehyde 3-phosphate + H2O (R02722, EC 4.2.1.20). Catalysed by tryptophan synthase beta chain: trpB (RBH88_07805).
Phenylpyruvate <=> L-Phenylalanine. L-Phenylalanine + 2-Oxoglutarate <=> Phenylpyruvate + L-Glutamate (R00694, EC 2.6.1.1, 2.6.1.9). Catalysed by aspartate aminotransferase: RBH88_04455, RBH88_07840, RBH88_08740; histidinol-phosphate aminotransferase: RBH88_04950, RBH88_05675.
3-(4-Hydroxyphenyl)pyruvate <=> L-Tyrosine. L-Tyrosine + 2-Oxoglutarate <=> 3-(4-Hydroxyphenyl)pyruvate + L-Glutamate (R00734, EC 2.6.1.1, 2.6.1.9). Catalysed by aspartate aminotransferase: RBH88_04455, RBH88_07840, RBH88_08740; histidinol-phosphate aminotransferase: RBH88_04950, RBH88_05675.
Indoleglycerol phosphate <=> Indole. Indoleglycerol phosphate <=> Indole + D-Glyceraldehyde 3-phosphate (R02340, EC 4.2.1.20). Catalysed by tryptophan synthase beta chain: trpB.
Indole => L-Tryptophan. L-Serine + Indole <=> L-Tryptophan + H2O (R00674, EC 4.2.1.20). Catalysed by tryptophan synthase beta chain: trpB.
